Pathway: ATP-dependent chromatin remodeling - Kwoniella europaea
KEGG pathway ker03082
Organism: Kwoniella europaea (Eukaryotes > Fungi > Basidiomycetes > Tremellomycetes)
Genes are placed on KEGG's reference pathway by orthology. The organism may not use every step.
Class: Genetic Information Processing > Chromosome

Genes:
- V865_006737 (91105538): (RefSeq) uncharacterized protein [K11654; EC 5.6.2.-]
- V865_005842 (91104643): (RefSeq) uncharacterized protein [K11655]
- V865_007761 (91106562): (RefSeq) uncharacterized protein [K02326; EC 2.7.7.7]
- V865_002622 (91101426): (RefSeq) histone acetyltransferase type B subunit 2 [K10752]
- V865_003108 (91101912): (RefSeq) uncharacterized protein [K11643; EC 5.6.2.-]
- V865_001440 (91100244): (RefSeq) uncharacterized protein [K06067; EC 3.5.1.98]
- V865_004257 (91103059): (RefSeq) uncharacterized protein [K06067; EC 3.5.1.98]
- V865_004727 (91103528): (RefSeq) histone deacetylase RPD3 [K06067; EC 3.5.1.98]
- V865_006502 (91105303): (RefSeq) uncharacterized protein [K11648]
- V865_000545 (91099349): (RefSeq) uncharacterized protein [K11649]
- V865_002632 (91101436): (RefSeq) uncharacterized protein [K11650]
- V865_004422 (91103223): (RefSeq) actin [K05692]
- V865_007606 (91106407): (RefSeq) uncharacterized protein [K11723]
- V865_002730 (91101534): (RefSeq) uncharacterized protein [K11665; EC 5.6.2.-]
- V865_000925 (91099729): (RefSeq) uncharacterized protein [K11667]
- V865_006008 (91104809): (RefSeq) uncharacterized protein [K05610; EC 3.4.19.12]
- V865_000750 (91099554): (RefSeq) RuvB-like helicase 1 [K04499; EC 5.6.2.4]
- V865_005397 (91104198): (RefSeq) RuvB-like helicase 2 [K11338; EC 5.6.2.3]
- V865_003953 (91102755): (RefSeq) uncharacterized protein [K11672]
- V865_008358 (91107159): (RefSeq) uncharacterized protein [K11673]
- V865_005326 (91104127): (RefSeq) uncharacterized protein [K11324]
- V865_001653 (91100457): (RefSeq) uncharacterized protein [K11341]
- V865_004089 (91102891): (RefSeq) histone H2A.Z [K11251]
- V865_008608 (91107409): (RefSeq) uncharacterized protein [K11251]
- V865_008610 (91107411): (RefSeq) histone H2A [K11251]
- V865_005741 (91104542): (RefSeq) actin-like protein ARP6 [K11662]
- V865_000035 (91098839): (RefSeq) uncharacterized protein [K11663]
- V865_006424 (91105225): (RefSeq) uncharacterized protein [K08874]
- V865_005059 (91103860): (RefSeq) uncharacterized protein [K11339]
- V865_001628 (91100432): (RefSeq) uncharacterized protein [K11321]
- V865_007179 (91105980): (RefSeq) uncharacterized protein [K11319]
- V865_003378 (91102182): (RefSeq) uncharacterized protein [K11322]
- V865_003393 (91102197): (RefSeq) uncharacterized protein [K11344]
- V865_008261 (91107062): (RefSeq) histone acetyltransferase ESA1 [K11304; EC 2.3.1.48]
